Histidine biosynthesis in Acidianus hospitalis W1

Genome GCF_000213215.1 (Crenarchaeota); 9 of 11 orthologous groups present.

- PrsA, Phosphoribosylpyrophosphate synthetase (COG0462; EC 2.7.6.1): AHOS_RS06420 (WP_013776044.1, 292 aa)
- HisG, ATP phosphoribosyltransferase (COG0040; EC 2.4.2.17): AHOS_RS05925 (WP_048054622.1, 288 aa)
- HisI2, Phosphoribosyl-ATP pyrophosphohydrolase (COG0140; EC 3.6.1.31): AHOS_RS05900 (WP_013775945.1, 93 aa)
- HisI1, Phosphoribosyl-AMP cyclohydrolase (COG0139; EC 3.5.4.19): AHOS_RS05890 (WP_013775943.1, 125 aa)
- HisA, Phosphoribosylformimino-5-aminoimidazole carboxamide ribonucleotide (ProFAR) isomerase (COG0106; EC 5.3.1.16): AHOS_RS05920 (WP_013775949.1, 230 aa)
- HisF, Imidazole glycerol-phosphate, synthase subunit (COG0107; EC 4.3.2.10): AHOS_RS05910 (WP_013775947.1, 251 aa)
- HisH, Imidazole glycerol-phosphate synthase, glutamine amidotransferase subunit (COG0118; EC 4.3.2.10): AHOS_RS05895 (WP_013775944.1, 195 aa)
- HisB2, Imidazole glycerol-phosphate dehydratase (COG0131; EC 4.2.1.19): AHOS_RS05915 (WP_013775948.1, 193 aa)
- HisD, Histidinol dehydrogenase (COG0141; EC 1.1.1.23): AHOS_RS05905 (WP_013775946.1, 396 aa)
Not found in this genome: HisB1/GmhB (COG0241), HIS2 (COG1387)
